Organism: Vibrio hepatarius. Proteins placed by automatic annotation (unreviewed entries).

Sub-pathway: heme O from protoheme
Step 1 of 1: heme o synthase (EC 2.5.1.141). Genes: cyoE (AKJ31_12965, A0A0M0HZJ9), cyoE (AKJ31_00960, A0A0M0I4F1)
  heme b + (2E,6E)-farnesyl diphosphate + H2O = Fe(II)-heme o + diphosphate [RHEA:28070]

Pathway: heme O biosynthesis (porphyrin-containing compound metabolism) in Vibrio hepatarius.
